Ethylene biosynthesis from methionine

Organism: Lathyrus sativus
Source: Plant Reactome R-LST-1119334; GO: ethylene biosynthetic process (GO:0009693)

Inferred computationally, by protein orthology, from the curated rice pathway; names of forms and residue numbers follow that pathway's proteins.

Parent pathway: Ethylene biosynthesis and signaling

Steps in order:

Reaction 1: Methionine adenosyltransferase
L-Met + ATP + H2O => AdoMet + Pi + PPi
Compartment: cytosol
Enzyme or catalyst: gene-LATHSAT_LOCUS13128, methionine adenosyltransferase activity (EC 2.5.1.6)
Where:
  L-Met = L-methionine zwitterion
  AdoMet = S-adenosyl-L-methionine zwitterion
Follows, from another pathway: 5-methyltetrahydropteroyltriglutamate--homocysteine S-methyltransferase (in S-adenosyl-L-methionine cycle)
Next: step 2

Reaction 2: 1-aminocyclopropane-1-carboxylate synthase
AdoMet => 5'-methylthioadenosine + 1-aminocyclopropane-1-carboxylate
Compartment: cytosol
Enzyme or catalyst: aminocyclopropane carboxylate synthetase, 1-aminocyclopropane-1-carboxylate synthase activity (EC 4.4.1.14)
Where:
  5'-methylthioadenosine = 5'-S-methyl-5'-thioadenosine
  1-aminocyclopropane-1-carboxylate = 1-aminocyclopropanecarboxylic acid
  aminocyclopropane carboxylate synthetase = any of Homologues of aminocyclopropane carboxylate synthase (LOC_OS04G48850.1), Homologues of aminocyclopropane carboxylase synthase (LOC_OS01G09700.1), Homologues of aminocyclopropane carboxylase synthase (LOC_OS03G51740.1)
  Homologues of aminocyclopropane carboxylate synthase (LOC_OS04G48850.1) = any of gene-LATHSAT_LOCUS11293, gene-LATHSAT_LOCUS14427
  Homologues of aminocyclopropane carboxylase synthase (LOC_OS01G09700.1) = any of gene-LATHSAT_LOCUS31397, gene-LATHSAT_LOCUS31398, gene-LATHSAT_LOCUS31394, gene-LATHSAT_LOCUS31399, gene-LATHSAT_LOCUS31400
  Homologues of aminocyclopropane carboxylase synthase (LOC_OS03G51740.1) = any of gene-LATHSAT_LOCUS8685, gene-LATHSAT_LOCUS16038, gene-LATHSAT_LOCUS21361
Next: step 3
Leads on, in another pathway, to: Methylthioadenosine nucleosidase (in Methionine salvage pathway)

Reaction 3: 1-aminocyclopropane-1-carboxylate oxidase
1-aminocyclopropane-1-carboxylate + AscH- + O2 => CO2 + H2O + L-dehydro-ascorbate + ethylene + HCN
Compartment: cytosol
Enzyme or catalyst: Homologues of 1-aminocyclopropane-1-carboxylate oxidase protein (LOC_OS09G27820.1), 1-aminocyclopropane-1-carboxylate oxidase activity (EC 1.14.17.4)
Where:
  AscH- = L-ascorbate
  ethylene = ethene
  HCN = hydrogen cyanide
  Homologues of 1-aminocyclopropane-1-carboxylate oxidase protein (LOC_OS09G27820.1) = any of gene-LATHSAT_LOCUS7661, gene-LATHSAT_LOCUS20149, gene-LATHSAT_LOCUS1138

Genes (14): gene-LATHSAT_LOCUS11293, gene-LATHSAT_LOCUS1138, gene-LATHSAT_LOCUS13128, gene-LATHSAT_LOCUS14427, gene-LATHSAT_LOCUS16038, gene-LATHSAT_LOCUS20149, gene-LATHSAT_LOCUS21361, gene-LATHSAT_LOCUS31394, gene-LATHSAT_LOCUS31397, gene-LATHSAT_LOCUS31398, gene-LATHSAT_LOCUS31399, gene-LATHSAT_LOCUS31400, gene-LATHSAT_LOCUS7661, gene-LATHSAT_LOCUS8685